Organism: Erwinia psidii. Proteins placed by automatic annotation (unreviewed entries).

Sub-pathway: IMP from 5-formamido-1-(5-phospho-D-ribosyl)imidazole-4-carboxamide
Step 1 of 1: IMP cyclohydrolase (EC 3.5.4.10); phosphoribosylaminoimidazolecarboxamide formyltransferase (EC 2.1.2.3). Genes: purH (EB241_07665, A0A3N6SGK9)
  IMP + H2O = 5-formamido-1-(5-phospho-D-ribosyl)imidazole-4-carboxamide [RHEA:18445]
  (6R)-10-formyltetrahydrofolate + 5-amino-1-(5-phospho-beta-D-ribosyl)imidazole-4-carboxamide = 5-formamido-1-(5-phospho-D-ribosyl)imidazole-4-carboxamide + (6S)-5,6,7,8-tetrahydrofolate [RHEA:22192]

Sub-pathway: N(1)-(5-phospho-D-ribosyl)glycinamide from 5-phospho-alpha-D-ribose 1-diphosphate
Step 1 of 2: amidophosphoribosyltransferase (EC 2.4.2.14). Genes: purF (EB241_01265, A0A3N6SM83)
  5-phospho-beta-D-ribosylamine + L-glutamate + diphosphate = 5-phospho-alpha-D-ribose 1-diphosphate + L-glutamine + H2O [RHEA:14905]
Step 2 of 2: phosphoribosylamine--glycine ligase (EC 6.3.4.13). Genes: purD (EB241_07660, A0A3N6TUW0)
  5-phospho-beta-D-ribosylamine + glycine + ATP = N(1)-(5-phospho-beta-D-ribosyl)glycinamide + ADP + phosphate + H(+) [RHEA:17453]

Sub-pathway: N(2)-formyl-N(1)-(5-phospho-D-ribosyl)glycinamide from N(1)-(5-phospho-D-ribosyl)glycinamide (10-formyl THF route)
Step 1 of 1: phosphoribosylglycinamide formyltransferase 1 (EC 2.1.2.2). Genes: purN (EB241_01940, A0A3N6S367)
  N(1)-(5-phospho-beta-D-ribosyl)glycinamide + (6R)-10-formyltetrahydrofolate = N(2)-formyl-N(1)-(5-phospho-beta-D-ribosyl)glycinamide + (6S)-5,6,7,8-tetrahydrofolate + H(+) [RHEA:15053]

Sub-pathway: N(2)-formyl-N(1)-(5-phospho-D-ribosyl)glycinamide from N(1)-(5-phospho-D-ribosyl)glycinamide (formate route)
Step 1 of 1: phosphoribosylglycinamide formyltransferase 2 (EC 6.3.1.21). Genes: purT (EB241_05535, A0A3N6SN94)
  N(1)-(5-phospho-beta-D-ribosyl)glycinamide + formate + ATP = N(2)-formyl-N(1)-(5-phospho-beta-D-ribosyl)glycinamide + ADP + phosphate + H(+) [RHEA:24829]

Sub-pathway: 5-amino-1-(5-phospho-D-ribosyl)imidazole from N(2)-formyl-N(1)-(5-phospho-D-ribosyl)glycinamide
Step 1 of 2: phosphoribosylformylglycinamidine synthase (EC 6.3.5.3). Genes: purL (EB241_02220, A0A3N6UW04)
  N(2)-formyl-N(1)-(5-phospho-beta-D-ribosyl)glycinamide + L-glutamine + ATP + H2O = 2-formamido-N(1)-(5-O-phospho-beta-D-ribosyl)acetamidine + L-glutamate + ADP + phosphate + H(+) [RHEA:17129]
Step 2 of 2: phosphoribosylformylglycinamidine cyclo-ligase (EC 6.3.3.1). Genes: purM (EB241_01935, A0A3N6V539)
  2-formamido-N(1)-(5-O-phospho-beta-D-ribosyl)acetamidine + ATP = 5-amino-1-(5-phospho-beta-D-ribosyl)imidazole + ADP + phosphate + H(+) [RHEA:23032]

Sub-pathway: 5-amino-1-(5-phospho-D-ribosyl)imidazole-4-carboxylate from 5-amino-1-(5-phospho-D-ribosyl)imidazole (N5-CAIR route)
Step 1 of 2: 5-(carboxyamino)imidazole ribonucleotide synthase (EC 6.3.4.18). Genes: purK (EB241_16680, A0A3N6UMA3)
  5-amino-1-(5-phospho-beta-D-ribosyl)imidazole + hydrogencarbonate + ATP = 5-carboxyamino-1-(5-phospho-D-ribosyl)imidazole + ADP + phosphate + 2 H(+) [RHEA:19317]
Step 2 of 2: 5-(carboxyamino)imidazole ribonucleotide mutase (EC 5.4.99.18). Genes: purE (EB241_16685, A0A3N6S7G9)
  5-carboxyamino-1-(5-phospho-D-ribosyl)imidazole + H(+) = 5-amino-1-(5-phospho-D-ribosyl)imidazole-4-carboxylate [RHEA:13193]

Sub-pathway: 5-amino-1-(5-phospho-D-ribosyl)imidazole-4-carboxamide from 5-amino-1-(5-phospho-D-ribosyl)imidazole-4-carboxylate
Step 1 of 2: phosphoribosylaminoimidazolesuccinocarboxamide synthase (EC 6.3.2.6). Genes: purC (EB241_01875, A0A3N6S358)
  5-amino-1-(5-phospho-D-ribosyl)imidazole-4-carboxylate + L-aspartate + ATP = (2S)-2-[5-amino-1-(5-phospho-beta-D-ribosyl)imidazole-4-carboxamido]succinate + ADP + phosphate + 2 H(+) [RHEA:22628]
Step 2 of 2: adenylosuccinate lyase (EC 4.3.2.2). Genes: EB241_14000 (A0A3N6UNV5)
  (2S)-2-[5-amino-1-(5-phospho-beta-D-ribosyl)imidazole-4-carboxamido]succinate = 5-amino-1-(5-phospho-beta-D-ribosyl)imidazole-4-carboxamide + fumarate [RHEA:23920]
  N(6)-(1,2-dicarboxyethyl)-AMP = fumarate + AMP [RHEA:16853]

Sub-pathway: formate from 10-formyl-5,6,7,8-tetrahydrofolate
Step 1 of 1: formyltetrahydrofolate deformylase (EC 3.5.1.10). Genes: purU (EB241_07935, A0A3N6TTL9)
  (6R)-10-formyltetrahydrofolate + H2O = (6S)-5,6,7,8-tetrahydrofolate + formate + H(+) [RHEA:19833]

Pathway: IMP biosynthesis via de novo pathway (purine metabolism) in Erwinia psidii.
